Glycogen metabolism in Acrocephalus arundinaceus

Class: Glycan biosynthesis. Proteins placed by automatic annotation (unreviewed entries).

Other members. Genes: Phka2_1 (ACRARU_R14887, A0A7K7P2F2), Phka2_0 (ACRARU_R11776, A0A7K7P2I9), Phkb (ACRARU_R09514, A0A7K7PCS8), Phka1 (ACRARU_R00636, A0A7K7PNN3)
